Flp/Tad pili in Jatrophihabitans telluris N237

Genome GCF_023516435.1 (Actinomycetota); 4 of 12 orthologous groups present.

- CpaB, Flp/Tad pilus assembly protein CpaB/RcpC (COG3745): M6D93_RS04330 (WP_249773132.1, 244 aa)
- CpaE, Flp/Tad pilus assembly ATPase CpaE/TadZ, contains N-terminal REC/TadZ_N domain (COG4963): M6D93_RS06740 (WP_249773589.1, 439 aa), M6D93_RS17930 (WP_249771370.1, 266 aa)
- CpaF, Flp/Tad pilus assembly ATPase CpaF/TadA (COG4962): M6D93_RS05675 (WP_249773393.1, 147 aa), M6D93_RS05700 (WP_249773398.1, 120 aa), M6D93_RS17925 (WP_249771368.1, 398 aa)
- TadB, Flp/Tad pilus assembly platform protein TadB (COG4965): M6D93_RS05715 (WP_249773400.1, 285 aa), M6D93_RS05720 (WP_249773401.1, 314 aa), M6D93_RS17920 (WP_249771366.1, 299 aa)
Not found in this genome: CpaA (COG4960), CpaC (COG4964), Flp (COG3847), RcpB (COG6008), TadC (COG2064), TadD (COG5010), TadE (COG4961), TadF (COG6007)
